RNA homeostasis > plastidial mRNA homeostasis > mRNA degradosome > endoribonuclease *(RNase E)
Solanum tuberosum, MapMan bin assignment (Mercator4 v7, UniTato)

Identifier: 16.4.14.1
Parent bin: RNA homeostasis > plastidial mRNA homeostasis > mRNA degradosome

Genes assigned to this bin (1):
- Soltu.DM.02G023140
